vernolate biosynthesis II

Organism: Eucalyptus grandis
Source: EgrandisCyc enzyme list, placed on PMN pathways by enzyme name (computationally predicted pathway/genome database)

Identifier: PWY-7634
Synonyms: vernolic acid biosynthesis II
Pathway class: Vernolate Biosynthesis
Linked pathways: a [glycerolipid]-linoleate -> linoleate biosynthesis I (plants)
Expected taxonomic range: Viridiplantae
Expected taxonomic range: Viridiplantae
References: PMID 8267615, 8489257, 11842164, 9572738

Summary (from the reference record of this pathway):
General Background Vernolate (vernolic acid) is an unusual fatty acid with an 18-carbon chain that contains a cis double bond at position 9 and an epoxy group at positions 12-13. This unusual fatty acid is found in high concentration (from 60 up to 75%) in seed oils of several Asteraceae genera, including Stokesia, Vernonia, and Crepis [PMID 7033990], as well as certain Euphorbiaceae species such as Euphorbia lagascae and Bernardia pulchella. Small amount of vernolate and related epoxy fatty acids are also found in Avena sativa (white oat) [PMID 18707115]. Epoxy fatty acids are valuable products and are widely used as plastisizers. The ability of the epoxy group to crosslink makes vernolate-containing oils useful in adhesives and coating materials such as paint. It can also be used as a precursor of monomeric components of nylon-11 and nylon-12. Several types of enzymes have been reported to catalyze the synthesis of vernolate from linoleate. In Crepis palaestina a fatty acid desaturase-like enzyme is responsible for the epoxidation (see vernolate biosynthesis I) [PMID 9572738]. In the plant Euphorbia lagascae two different enzymes have been described - a peroxygenase that can epoxidize free linoleate to generate vernolate [PMID 8267615, 21784965] (see vernolate biosynthesis III), and a cytochrome P450 enzyme (this pathway). About This Pathway The cytochrome P450 has been reported to act on linoleate bound to phosphatidylcholine [PMID 8489257] as well as on free linoleate [PMID 8267615]. A cDNA encoding the enzyme, CYP726A1, was isolated from Euphorbia lagascae and heterologously expressed in yeast, confirming its proposed activity [PMID 11842164]. Its epoxygenase activity was demonstrated in an in vitro enzyme assay with the labeled substrate sn-1-palmitoyl-sn-2-[1[14C]linoleoyl-phosphatidylcholine. The epoxygenase activity was also demonstrated in an in vivo assay of the transgenic yeast cells when the growth medium was supplied with either linoleate or α-linolenate [PMID 11842164].

Reaction steps:
1. 1-palmitoyl-2-linoleoyl-phosphatidylcholine + a reduced [NADPH-hemoprotein reductase] + dioxygen => 1-palmitoyl-2-vernoloyl-phosphatidylcholine + an oxidized [NADPH-hemoprotein reductase] + H2O (EC 1.14.14.M33; RXN-11671)
   enzyme: linoleate epoxidase, encoded by Eucgr.H01127, Eucgr.H01145, Eucgr.H01119, Eucgr.H01144, Eucgr.H01133, Eucgr.H01124, Eucgr.H01128, Eucgr.H01143, Eucgr.H01134, Eucgr.H01138, Eucgr.L01186, Eucgr.D01302, Eucgr.L02518, Eucgr.J01011, Eucgr.H01126, Eucgr.H01131, Eucgr.H01140

Genes (17): Eucgr.H01127, Eucgr.H01145, Eucgr.H01119, Eucgr.H01144, Eucgr.H01133, Eucgr.H01124, Eucgr.H01128, Eucgr.H01143, Eucgr.H01134, Eucgr.H01138, Eucgr.L01186, Eucgr.D01302, Eucgr.L02518, Eucgr.J01011, Eucgr.H01126, Eucgr.H01131, Eucgr.H01140
